Oxidative phosphorylation in Pseudotabrizicola alkalilacus

Class: Energy metabolism. Proteins placed by automatic annotation (unreviewed entries).

Member: cytochrome-c oxidase (EC 7.1.1.9). Genes: ctaD (D1012_18730, A0A411YY11), ctaD (D1012_09580, A0A411Z311), ccoN (D1012_05110, A0A411Z5B7)
  4 Fe(II)-[cytochrome c] + O2 + 8 H(+)(in) = 4 Fe(III)-[cytochrome c] + 2 H2O + 4 H(+)(out) [RHEA:11436]
Other members. Genes: ccoP (D1012_05125, A0A411Z573)
